Hedgehog signaling pathway - fly - Ooceraea biroi (clonal raider ant)
KEGG pathway obo04341
Organism: Ooceraea biroi (clonal raider ant) (Eukaryotes > Animals > Insects > Hymenoptera)
Derived from the reference map by orthology, which does not show that the pathway is active here.
Class: Environmental Information Processing > Signal transduction

Hedgehog (Hh) signaling plays essential roles in embryonic development and adult tissue homeostasis. It is first elucidated by genetic studies in Drosophila and the core of the Hh signaling pathway is conserved in evolution. The Hh signaling components include an important complex composed of Cos2, Fu, SuFu and Ci. In the absence of Hh, Ptc inhibits Smo and the complex promotes the formation of the Ci's repressor form CiR. In the presentation of Hh, binding Hh to Ptc relieves Smo repression, which results in Ci's activation and then the increased transcription of Hh target genes in the nucleus.

Interactions and regulation (reference wiring, genes placed by orthology):
* ptc inhibits smo/105286712 [SMO].
* hh binds 105286670 [BOI].
* hh activates ptc by binding.
* 105286670 [BOI] binds ptc.
* Su(fu) binds 105278484 [CI].
* cos binds 105278484 [CI], fu, Pka-C1/105284392 [PKA], gish/105280059 [CSNK1A]/105277363 [CSNK1E] and 105287738 [GSK3B].
* 105287738 [GSK3B] activates 105278484 [CI] by phosphorylation.
* gish/105280059 [CSNK1A]/105277363 [CSNK1E] activates 105278484 [CI] by phosphorylation.
* Pka-C1/105284392 [PKA] activates 105278484 [CI] by phosphorylation.
* Smurf activates ptc.
* fu inhibits Su(fu).
* fu activates cos and 105278484 [CI] by phosphorylation.
* Su(fu) inhibits 105278484 [CI].
* cos binds smo/105286712 [SMO].
* gish/105280059 [CSNK1A]/105277363 [CSNK1E] activates smo/105286712 [SMO] by phosphorylation.
* Pka-C1/105284392 [PKA] activates smo/105286712 [SMO] by phosphorylation.
* Gprk2 activates smo/105286712 [SMO] by phosphorylation.
* The complex of slmb + Cul1 + SkpA + Roc1a ubiquitinates 105278484 [CI].
* 105278484 [CI] represses expression of rdx/105284138 [SPOP]/105284141 [SPOP], ptc, 105284879 [BMP4] and 105282187 [EN]/105286591 [EN].
* The complex of Cul3 + rdx/105284138 [SPOP]/105284141 [SPOP] ubiquitinates 105278484 [CI].
* 105278484 [CI] induces expression of rdx/105284138 [SPOP]/105284141 [SPOP], ptc, 105284879 [BMP4] and 105282187 [EN]/105286591 [EN].

Genes:
* ptc (105286843): protein patched [K06225]
* smo (105280405): smoothened, frizzled class receptor isoform X1 [K06226]
* 105286712: protein smoothened isoform X1 [K06226]
* cos (105276457): kinesin-like protein costa [K06227]
* fu (105280348): STKc_STK36 domain-containing protein fused [K06228; EC 2.7.11.1]
* Pka-C1 (105277221): protein kinase, cAMP-dependent, catalytic subunit 1 [K04345; EC 2.7.11.11]
* 105284392: cAMP-dependent protein kinase catalytic subunit beta [K04345; EC 2.7.11.11]
* 105280059: casein kinase I isoform X2 [K08957; EC 2.7.11.1]
* gish (105283824): casein kinase I gish isoform X8 [K08958; EC 2.7.11.1]
* 105277363: casein kinase I isoform X1 [K08960; EC 2.7.11.1]
* 105287738: glycogen synthase kinase-3 beta isoform X1 [K03083; EC 2.7.11.26]
* 105278484: zinc finger protein GLI1 [K16799]
* Su(fu) (105276206): suppressor of fused isoform X1 [K06229]
* slmb (105280109): beta-transducin repeat containing E3 ubiquitin protein ligase slmb isoform X1 [K03362]
* Cul1 (105287023): cullin 1 [K03347]
* SkpA (105280685): S-phase kinase associated protein 1 SKP1-related A [K03094]
* Roc1a (105284276): regulator of cullins 1a [K03868; EC 2.3.2.32]
* rdx (105278018): BTB/POZ and MATH domain-containing protein rdx isoform X5 [K10523]
* 105284138: uncharacterized protein LOC105284138 [K10523]
* 105284141: speckle-type POZ protein B [K10523]
* 105284879: protein decapentaplegic [K04662]
* 105282187: homeobox protein engrailed-2b [K09319]
* 105286591: muscle segmentation homeobox isoform X1 [K09319]
* hh (105285888): hedgehog signaling protein [K06224]
* rasp (105278331): protein-cysteine N-palmitoyltransferase Rasp [K24678; EC 2.3.1.-]
* 105282568: protein dispatched [K24680]
* 105286670: interference hedgehog isoform X1 [K20245]
* Smurf (105279507): SMAD specific E3 ubiquitin protein ligase isoform X1 [K04678; EC 2.3.2.26]
* Gprk2 (105275024): G protein-coupled receptor kinase 2 [K08291; EC 2.7.11.16]
* Cul3 (105283382): cullin 3 [K03869]
